Organism: Dialister invisus DSM 15470
Category: Metabolite Pathway / Metabolic
Propagated by homology from SMP0000783

Summary:
2,3-Dihydroxybenzoate is created from chorismate through isochorismate and 2,3-dihydroxy-2,3-dihydrobenzoate. The biosynthesis of 2,3-dihydroxybenzoate starts from chorismate being converted into isochorismate through isochorismate synthase entC. The N-terminal isochorismate lyase domain of EntB adds hydrogen to the pyruvate group of isochorismate to create 2,3-dihydro-2,3-dihydroxybenzoate. this latter compound to 2,3-dihydroxybenzoate is then converted by the catalyzation of EntA dehydrogenase. This compound then interacts with L-serine and ATP through the enterobactin synthase protein complex resulting in the production of enterobactin. Enterobactin is exported into the periplasmic space through the enterobactin exporter entS. Enterobactin is then exported into the environment through the outer membrane protein TolC. In the environment, enterobactin reacts with iron to produce ferric enterobactin. It is then imported into the periplasmic space through a ferric enterobactin outer membrane transport complex. Ferric enterobactin continues it's journey and enters the cytoplasm via a ferric enterobactin ABC transporter. Once inside the cytoplasm, ferric enterobactin spontaneously releases the iron ion from the enterobactin. Alternatively, it can react with water through an enterochelin esterase resulting in the release of 2,3-dihydroxybenzoylserine, Fe3+, and hydrogen ions.

Compounds and other labels in the diagram:
(2,3-Dihydroxybenzoyl)adenylic acid; (2S,3S)-2,3-dihydroxy-2,3-dihydrobenzoate; 2,3-Dihydroxybenzoic acid; 2,3-Dihydroxybenzoylserine; Chorismate; enterobactin; Ferric enterobactin; isochorismate; L-Serine; NAD; NADH; Protein; Pyruvic acid; Ribosome

Pathway: Biosynthesis of Siderophore Group Nonribosomal Peptides (SMP0378270)